UMP biosynthesis via salvage pathway in Micromonospora globispora

Class: Pyrimidine metabolism. Proteins placed by automatic annotation (unreviewed entries).

Sub-pathway: UMP from uracil
Step 1 of 1: uracil phosphoribosyltransferase (EC 2.4.2.9). Genes: DLJ46_09555 (A0A317K9E6)
  UMP + diphosphate = 5-phospho-alpha-D-ribose 1-diphosphate + uracil [RHEA:13017]
